Organism: Amanita thiersii Skay4041. Proteins placed by automatic annotation (unreviewed entries).

Sub-pathway: isopentenyl diphosphate from (R)-mevalonate
Step 1 of 3: mevalonate kinase (EC 2.7.1.36). Genes: AMATHDRAFT_55556 (A0A2A9NYR0)
  (R)-mevalonate + ATP = (R)-5-phosphomevalonate + ADP + H(+) [RHEA:17065]
Step 2 of 3: phosphomevalonate kinase (EC 2.7.4.2). Genes: AMATHDRAFT_142322 (A0A2A9NUZ8)
  (R)-5-phosphomevalonate + ATP = (R)-5-diphosphomevalonate + ADP [RHEA:16341]
Step 3 of 3: diphosphomevalonate decarboxylase (EC 4.1.1.33). Genes: AMATHDRAFT_54113 (A0A2A9NRT5)
  (R)-5-diphosphomevalonate + ATP = isopentenyl diphosphate + ADP + CO2 + phosphate [RHEA:23732]

Pathway: isopentenyl diphosphate biosynthesis via mevalonate pathway (isoprenoid biosynthesis) in Amanita thiersii Skay4041.
